Butanoate metabolism in Amphibacillus jilinensis Y1
Subsystem of EMBL GEMs Amphibacillus jilinensis Y1, a genome-scale metabolic model of Amphibacillus jilinensis Y1. It holds 5 reactions and 2 genes.
The model file names no subsystems; reactions are grouped by the subsystem or pathway that their identifiers have in BiGG, VMH, KEGG or MetaCyc, so a group may be only a fragment of its pathway.

1. Acetoin dehydrogenase (ACTD), EC 1.1.1.303
   NAD+ + R Acetoin => H+ + NADH + Diacetyl  (cytosol)
   Genes: WP_017470853.1

2. Acetoin dehydrogenase (ACTDa)
   NADP+ + R Acetoin => H+ + NADPH + Diacetyl  (cytosol)
   Genes: WP_017470853.1

3. Butyrate kinase (BUTKr), EC 2.7.2.7
   ATP + Butyrate (n-C4:0) => ADP + Butanoyl phosphate  (cytosol)

4. Phosphate butyryltransferase (PBUTT), EC 2.3.1.19
   Butanoyl-CoA + Phosphate <=> CoA + Butanoyl phosphate  (cytosol)
   Genes: WP_017471075.1

5. HCO3 equilibration reaction (HCO3E), EC 4.2.1.1
   CO2 + H2O <=> H+ + Bicarbonate  (cytosol)
   Genes: none (spontaneous)